One subsystem of 41447 (GEMsforTrophicLevels), a genome-scale metabolic model of Seriola dumerili: 77 reactions and 81 genes.

1. HMR_4030, EC 2.7.4.6
   ADP + CTP <-> ATP + CDP  (mitochondria)
   Genes: nme5 or nme7 or LOC111219713 or nme6 or nme3 or LOC111226863 or nme4
   Evidence: PMID 132087

2. HMR_4670, EC 2.7.4.6
   ADP + dCTP <-> ATP + dCDP  (cytosol)
   Genes: nme5 or nme7 or LOC111219713 or nme6 or nme3 or LOC111226863 or nme4
   Evidence: PMID 11768308, 2546816, 2832402

3. HMR_4675, EC 2.7.4.6
   ATP + dUDP -> ADP + dUTP  (mitochondria)
   Genes: nme5 or nme7 or LOC111219713 or nme6 or nme3 or LOC111226863 or nme4
   Evidence: PMID 132087

4. HMR_4643, EC 3.6.1.23, 3.6.1.19
   dUTP + H2O -> dUMP + H+ + PPi  (mitochondria)
   Genes: itpa or dut
   Evidence: PMID 8631816

5. HMR_6621, EC 1.17.4.1
   dUTP + H2O + oxidized thioredoxin <-> thioredoxin + UTP  (mitochondria)
   Genes: ((LOC111234317 or LOC111238155) and txn2 and rrm2b) or ((LOC111234317 or LOC111238155) and rrm2b)
   Evidence: PMID 6997299, 8483833

6. Ribonucleoside-Diphosphate Reductase, EC 1.17.4.1
   thioredoxin + UTP <-> dUTP + H2O + oxidized thioredoxin  (mitochondria)
   Evidence: PMID 6997299, 8483833

7. HMR_6615, EC 2.7.4.6
   dADP + dTTP <-> dATP + dTDP  (mitochondria)
   Genes: nme5 or nme7 or LOC111219713 or nme6 or nme3 or LOC111226863 or nme4
   Evidence: PMID 3026468

8. HMR_6612, EC 2.7.4.9
   dADP + dTDP <-> dATP + dTMP  (mitochondria)
   Genes: dtymk
   Evidence: PMID 8024690

9. HMR_4484, EC 3.1.3.5, 3.1.3.35
   dTMP + H2O -> Pi + thymidine  (mitochondria)
   Genes: nt5c1aa or nt5c3a or LOC111216476 or nt5m or LOC111225572 or nt5e or LOC111225877 or LOC111219610 or nt5c3b
   Evidence: PMID 14235544, 15262124, 15990964

10. DTMP Kinase in Mitochondria, EC 2.7.4.12, 2.7.4.13, 2.7.4.9
   ATP + dTMP -> ADP + dTDP  (mitochondria)
   Genes: dtymk
   Evidence: PMID 17403938

11. HMR_6616, EC 2.7.4.6
   dADP + dTTP <-> dATP + dTDP  (nucleus)
   Genes: nme5 or nme7 or LOC111219713 or nme6 or nme3 or LOC111226863 or nme4
   Evidence: PMID 3026468

12. HMR_6613, EC 2.7.4.9
   dADP + dTDP <-> dATP + dTMP  (nucleus)
   Genes: dtymk
   Evidence: PMID 8024690

13. HMR_3793, EC 2.6.1.40
   2-methyl-3-oxopropanoate + alanine <-> D-3-amino-isobutanoate + pyruvate  (mitochondria)
   Genes: LOC111234704 or agxt2
   Evidence: PMID 5773299

14. HMR_3931, EC 1.8.1.9
   H+ + NADPH + oxidized thioredoxin -> NADP+ + thioredoxin  (cytosol)
   Genes: txnrd2.2 or txnrd3
   Evidence: PMID 10462449, 11060283, 15110392

15. HMR_4034, EC 6.3.5.5
   2 ATP + glutamine + H2O + HCO3- -> 2 ADP + carbamoyl-phosphate + glutamate + 2 H+ + Pi  (cytosol)
   Genes: cad
   Evidence: PMID 2472341, 29209, 8089153

16. HMR_4050, EC 2.1.3.2
   H+ + N-carbamoyl-L-aspartate + Pi <-> aspartate + carbamoyl-phosphate  (cytosol)
   Genes: cad
   Evidence: PMID 13319326, 29209

17. HMR_4036, EC 4.1.1.23
   H+ + orotidine-5-phosphate -> CO2 + UMP  (cytosol)
   Genes: ENSSDUG00000011159 or LOC111218869 or umps
   Evidence: PMID 856170, 8631878, 9042911

18. HMR_3970, EC 3.1.3.5
   H2O + UMP -> Pi + uridine  (cytosol)
   Genes: nt5c1aa or nt5c3a or LOC111216476 or nt5m or LOC111225572 or nt5e or LOC111225877 or LOC111219610 or nt5c3b

19. HMR_3969, EC 2.7.1.48
   ITP + uridine -> H+ + IDP + UMP  (cytosol)
   Genes: uck2a or ENSSDUG00000007516 or uck1 or uck2b

20. HMR_4579, EC 2.4.2.3
   Pi + uridine <-> ribose-1-phosphate + uracil  (cytosol)
   Genes: LOC111236781 or LOC111236782 or upp2
   Evidence: PMID 8339277

21. HMR_4343, EC 2.4.2.9
   PRPP + uracil -> PPi + UMP  (cytosol)
   Genes: uprt

22. HMR_4345, EC 1.3.1.2
   5,6-Dihydrouracil + NADP+ <-> H+ + NADPH + uracil  (cytosol)
   Genes: dpydb
   Evidence: PMID 15450176, 8429016

23. HMR_7744, EC 4.2.1.70
   H2O + pseudouridine-5-phosphate <-> ribose-5-phosphate + uracil  (cytosol)
   Genes: LOC111222902

24. HMR_5299, EC 2.7.1.48
   ATP + uridine -> ADP + H+ + UMP  (cytosol)
   Genes: uckl1a or uck2a or ENSSDUG00000007516 or uck1 or uck2b or uckl1b
   Evidence: PMID 11306702, 9923963

25. HMR_5352, EC 2.7.1.48
   dUTP + uridine -> dUDP + H+ + UMP  (cytosol)
   Genes: uckl1a or uck2a or ENSSDUG00000007516 or uck1 or uck2b or uckl1b
   Evidence: PMID 11306702, 11494055, 64250, 9923963

26. HMR_4673, EC 2.7.4.6
   ADP + dUTP <-> ATP + dUDP  (cytosol)
   Genes: nme5 or nme7 or LOC111219713 or nme6 or nme3 or LOC111226863 or nme4
   Evidence: PMID 132087

27. HMR_4059, EC 3.6.1.5, 3.6.1.6
   H2O + UDP -> H+ + Pi + UMP  (endoplasmic reticulum)
   Genes: cant1b or entpd5a or entpd6 or LOC111238571 or LOC111229540 or LOC111238470 or cant1a or entpd3 or entpd1 or entpd4
   Evidence: PMID 10858452

28. HMR_4060, EC 3.6.1.5, 3.6.1.6
   H2O + UDP -> H+ + Pi + UMP  (extracellular)
   Genes: cant1b or entpd5a or entpd6 or LOC111238571 or LOC111229540 or LOC111238470 or cant1a or entpd3 or entpd1 or entpd4
   Evidence: PMID 10858452

29. HMR_4127, EC 3.6.1.8, 3.6.1.9, 3.6.1.45
   H2O + UDP-glucose -> glucose-1-phosphate + 2 H+ + UMP  (cytosol)
   Genes: enpp1 or nudt14
   Evidence: PMID 11579996, 11946484, 12429023, 12846830, 1315502, 2822037, 2848456, 3001038, 4403504, 7532398, 7860751, 8001561

30. HMR_4177, EC 3.1.3.5
   CMP + H2O -> cytidine + Pi  (cytosol)
   Genes: nt5c1aa or nt5c3a or LOC111216476 or nt5m or LOC111225572 or nt5e or LOC111225877 or LOC111219610 or nt5c3b
   Evidence: PMID 7479738

31. HMR_4182, EC 2.7.1.-
   cytidine + GTP -> CMP + GDP + H+  (cytosol)
   Genes: fam20b or nol9 or fggy or fn3krp

32. HMR_4580, EC 3.5.4.5
   cytidine + H2O -> NH3 + uridine  (cytosol)
   Genes: cda or aicda
   Evidence: PMID 17066440, 17560270, 17640070, 17672864, 18306229

33. HMR_4676, EC 2.7.1.48
   cytidine + dUTP -> CMP + dUDP + H+  (cytosol)
   Genes: uckl1a or uck2a or ENSSDUG00000007516 or uck1 or uck2b or uckl1b
   Evidence: PMID 11306702, 9923963

34. HMR_4179, EC 3.1.3.5
   CMP + H2O -> cytidine + Pi  (extracellular)
   Genes: nt5c1aa or nt5c3a or LOC111216476 or nt5m or LOC111225572 or nt5e or LOC111225877 or LOC111219610 or nt5c3b
   Evidence: PMID 7479738

35. HMR_4192, EC 3.6.1.5
   CTP + H2O -> CDP + H+ + Pi  (extracellular)
   Genes: entpd3 or entpd1
   Evidence: PMID 15652174, 16752921, 17095758

36. HMR_4183, EC 3.6.1.5
   CDP + H2O -> CMP + H+ + Pi  (extracellular)
   Genes: entpd3 or entpd1
   Evidence: PMID 15652174, 16752921, 17095758

37. HMR_4210, EC 2.7.1.40
   H+ + PEP + UDP -> pyruvate + UTP  (cytosol)
   Genes: pkma or pklr or LOC111229769
   Evidence: PMID 1009117, 7154942

38. HMR_6627, EC 2.7.1.40
   dTDP + H+ + PEP <-> dTTP + pyruvate  (cytosol)
   Genes: pkma or pklr or LOC111229769
   Evidence: PMID 8967971, 10585400

39. HMR_6614, EC 2.7.4.6
   dADP + dTTP <-> dATP + dTDP  (cytosol)
   Genes: nme5 or nme7 or LOC111219713 or nme6 or nme3 or LOC111226863 or nme4
   Evidence: PMID 3026468

40. HMR_4635, EC 2.7.4.6
   ADP + dTTP <-> ATP + dTDP  (cytosol)
   Genes: nme5 or nme7 or LOC111219713 or nme6 or nme3 or LOC111226863 or nme4
   Evidence: PMID 132087

41. HMR_4637, EC 2.7.4.12, 2.7.4.9
   ADP + dTDP <-> ATP + dTMP  (cytosol)
   Genes: dtymk
   Evidence: PMID 8845311

42. HMR_4056, EC 3.1.3.5, 3.1.3.35
   dTMP + H2O -> Pi + thymidine  (cytosol)
   Genes: nt5c1aa or nt5c3a or LOC111216476 or nt5m or LOC111225572 or nt5e or LOC111225877 or LOC111219610 or nt5c3b
   Evidence: PMID 14235544, 15262124, 15990964

43. HMR_4485, EC 2.4.2.1, 2.4.2.4
   2-deoxy-D-ribose-1-phosphate + thymine <-> Pi + thymidine  (cytosol)
   Genes: pnp5b or pnp5a or pnp4b or tymp or pnp4a
   Evidence: PMID 15262124, 15990964

44. HMR_4644, EC 2.1.1.45
   5,10-methylene-THF + dUMP <-> dihydrofolate + dTMP  (cytosol)
   Genes: tyms
   Evidence: PMID 15375535, 15992031, 34155, 3567221, 8621617

45. HMR_4006, EC 2.7.4.6
   ADP + UTP <-> ATP + UDP  (cytosol)
   Genes: nme5 or nme7 or LOC111219713 or nme6 or nme3 or LOC111226863 or nme4
   Evidence: PMID 132087

46. HMR_4032, EC 6.3.4.2
   ATP + NH3 + UTP -> ADP + CTP + H+ + Pi  (cytosol)
   Genes: ctps1b or ctps1a
   Evidence: PMID 10064135, 7695960, 8365402, 932036

47. HMR_4028, EC 2.7.4.6
   ADP + CTP <-> ATP + CDP  (cytosol)
   Genes: nme5 or nme7 or LOC111219713 or nme6 or nme3 or LOC111226863 or nme4
   Evidence: PMID 132087

48. HMR_4194, EC 6.3.4.2
   ATP + glutamine + H2O + UTP -> ADP + CTP + glutamate + 2 H+ + Pi  (cytosol)
   Genes: ctps1b or ctps1a
   Evidence: PMID 16820675, 932036

49. HMR_4211, EC 3.6.1.19
   H2O + UTP -> H+ + PPi + UMP  (extracellular)
   Genes: itpa
   Evidence: PMID 15652174, 16752921, 17095758

50. HMR_4346, EC 3.5.2.2
   5,6-Dihydrouracil + H2O -> 3-ureidopropionate + H+  (cytosol)
   Genes: dpys or dpysl2b or dpysl3 or dpysl2a
   Evidence: PMID 2827580

51. HMR_4470, EC 1.3.1.2
   H+ + NADH + thymine -> dihydrothymine + NAD+  (cytosol)
   Genes: dpydb
   Evidence: PMID 1260500, 8615641

52. HMR_4736, EC 3.5.2.2
   dihydrothymine + H2O -> 3-ureidoisobutyrate + H+  (cytosol)
   Genes: dpys
   Evidence: PMID 17065093

53. HMR_4819, EC 3.5.1.6
   3-ureidoisobutyrate + H+ + H2O -> CO2 + D-3-amino-isobutanoate + NH3  (cytosol)
   Genes: upb1
   Evidence: PMID 10542323, 3678231

54. Beta-Ureidopropionase (D-3-Amino-Isobutanoate Forming), EC 3.5.1.6
   3-ureidoisobutyrate + 2 H+ + H2O -> CO2 + D-3-amino-isobutanoate + NH4+  (cytosol)
   Genes: upb1
   Evidence: PMID 11508704, 5773299

55. HMR_4471, EC 1.3.1.2
   H+ + NADH + thymine -> dihydrothymine + NAD+  (mitochondria)
   Genes: dpydb
   Evidence: PMID 1260500, 8615641

56. HMR_4472, EC 1.3.1.2
   H+ + NADPH + thymine -> dihydrothymine + NADP+  (cytosol)
   Genes: dpydb
   Evidence: PMID 15450176

57. HMR_4577, EC 2.4.2.10
   orotidine-5-phosphate + PPi <-> orotate + PRPP  (cytosol)
   Genes: ENSSDUG00000011159 or LOC111218869 or umps
   Evidence: PMID 6338005

58. HMR_4575, EC 1.3.5.2, 1.3.1.14
   (S)-dihydroorotate [cytosol] + ubiquinone [mitochondria] <-> orotate [cytosol] + ubiquinol [mitochondria]
   Genes: dhodh
   Evidence: PMID 184741, 199900, 216313, 2540819, 3733756, 6186531, 7196415, 8925840, 9179295

59. HMR_4608, EC 3.5.2.3
   (S)-dihydroorotate + H2O <-> H+ + N-carbamoyl-L-aspartate  (cytosol)
   Genes: cad
   Evidence: PMID 2903106, 4831620

60. HMR_4672, EC 3.5.4.13
   dCTP + H2O -> dUTP + NH3  (cytosol)

61. DUTP Diphosphatase, EC 3.6.1.-, 3.6.1.23, 3.6.1.9
   dUTP + H2O -> dUMP + H+ + PPi  (cytosol)

62. HMR_4642, EC 3.1.3.-
   dUMP + H2O -> deoxyuridine + Pi  (cytosol)
   Genes: nt5m

63. HMR_6623, EC 2.7.1.21
   deoxyuridine + dGTP -> dGDP + dUMP + H+  (cytosol)
   Genes: tk1
   Evidence: PMID 11812127

64. HMR_5415, EC 1.17.4.1
   dADP + H2O + mitooxidized thioredoxin -> ADP + mitothioredoxin  (mitochondria)
   Genes: ((LOC111234317 or LOC111238155) and txn2 and rrm2b) or ((LOC111234317 or LOC111238155) and rrm2b)
   Evidence: PMID 5553404, 5671058

65. HMR_5417, EC 1.8.1.9
   H+ + mitooxidized thioredoxin + NADPH -> mitothioredoxin + NADP+  (mitochondria)
   Genes: txnrd2.2 or txnrd3
   Evidence: PMID 5553404, 5671058

66. HMR_6622, EC 1.17.4.1
   thioredoxin + UTP -> dUTP + H2O + oxidized thioredoxin  (nucleus)
   Genes: ((LOC111234317 or LOC111238155) and txn2 and rrm2b) or ((LOC111234317 or LOC111238155) and rrm2b)
   Evidence: PMID 6997299, 8483833

67. HMR_6624, EC 2.7.1.21
   deoxyuridine + dGTP -> dGDP + dUMP + H+  (mitochondria)
   Genes: tk2
   Evidence: PMID 11812127

68. HMR_5416, EC 1.17.4.1
   dGDP + H2O + mitooxidized thioredoxin -> GDP + mitothioredoxin  (mitochondria)
   Genes: ((LOC111234317 or LOC111238155) and txn2 and rrm2b) or ((LOC111234317 or LOC111238155) and rrm2b)
   Evidence: PMID 5553404, 5671058

69. HMR_8072
   2-deoxy-D-ribose-1-phosphate + H2O -> deoxyribose + Pi  (cytosol)

70. HMR_8637
   cytosine + H2O -> NH3 + uracil  (cytosol)

71. 2-Deoxyguanosine 5-Triphosphate Pyrophosphohydrolase, EC 3.6.1.19
   H2O + dGTP <-> H+ + PPi + dGMP  (extracellular)
   Genes: itpa
   Evidence: PMID 15652174, 16752921, 17095758

72. DTTP Nucleotidohydrolase, EC 3.6.1.39
   H2O + dTTP <-> H+ + Pi + dTDP  (extracellular)
   Genes: entpd3 or entpd1
   Evidence: PMID 1320895, 6097526, 6297538

73. DTDP Diphosphohydrolase, EC 3.6.1.5
   H2O + dTDP <-> H+ + Pi + dTMP  (extracellular)
   Genes: entpd3 or entpd1
   Evidence: PMID 15652174, 16752921, 17095758

74. ATP:pseudouridine 5'-phosphotransferase, EC 2.7.1.83
   ATP + Pseudouridine <-> ADP + pseudouridine-5-phosphate  (cytosol)

75. HMR_4510, EC 3.1.3.5
   dCMP + H2O -> deoxycytidine + Pi  (cytosol)
   Genes: nt5c1aa or nt5c3a or LOC111216476 or nt5m or LOC111225572 or nt5e or LOC111225877 or LOC111219610 or nt5c3b
   Evidence: PMID 11690631, 17405878, 6284244, 7999131

76. HMR_4513, EC 2.7.1.74
   ATP + deoxycytidine -> ADP + dCMP + H+  (cytosol)
   Genes: dck
   Evidence: PMID 12036920, 1657002, 213049, 8399394, 9342341, 9593124

77. HMR_4514, EC 3.5.4.14
   deoxycytidine + H2O -> deoxyuridine + NH3  (cytosol)
   Genes: cda or aicda

Genes: nme5, nme7, LOC111219713, nme6, nme3, LOC111226863, nme4, LOC111234704, agxt2, txnrd2.2, txnrd3, uck2a, ENSSDUG00000007516, uck1, uck2b, nt5c1aa, nt5c3a, LOC111216476, nt5m, LOC111225572, nt5e, LOC111225877, LOC111219610, nt5c3b, ctps1b, ctps1a, cad, ENSSDUG00000011159, LOC111218869, umps, cant1b, entpd5a, entpd6, LOC111238571, LOC111229540, LOC111238470, cant1a, entpd3, entpd1, entpd4, enpp1, nudt14, fam20b, nol9, fggy, fn3krp, pkma, pklr, LOC111229769, itpa, uprt, dpydb, dpys, dpysl2b, dpysl3, dpysl2a, pnp5b, pnp5a, pnp4b, tymp, pnp4a, dck, cda, aicda, LOC111236781, LOC111236782, upp2, dhodh, dtymk, dut, tyms, uckl1a, uckl1b, upb1, LOC111234317, LOC111238155, txn2, rrm2b, tk1, tk2, LOC111222902

Subsystem: Pyrimidine metabolism